A KEGG organism pathway
Organism: Formicincola oecophyllae (Prokaryotes > Bacteria > Alphaproteobacteria > Formicincola)
Projected from a reference pathway through KEGG orthologs, so not all of it need apply to this organism.

## Reactions
- Succinate semialdehyde => Succinate. Succinate semialdehyde + NAD+ + H2O <=> Succinate + NADH + H+ (R00713, EC 1.2.1.16). Catalysed by succinate-semialdehyde dehydrogenase / glutarate-semialdehyde dehydrogenase: E3E12_02770.
- Succinate semialdehyde => Succinate. Succinate semialdehyde + NADP+ + H2O <=> Succinate + NADPH + H+ (R00714, EC 1.2.1.16, 1.2.1.79). Catalysed by succinate-semialdehyde dehydrogenase / glutarate-semialdehyde dehydrogenase: E3E12_02770.

## Compounds on the reference map, across all species
Pyruvate; Acetyl-CoA; L-Glutamate; 2-Oxoglutarate; Succinate; Succinyl-CoA; Fumarate; Methanol; Butanoyl-CoA; Acetoacetate; Acetone; Succinate semialdehyde; Butanoic acid; Acetoacetyl-CoA; 4-Aminobutanoate; (S)-3-Hydroxy-3-methylglutaryl-CoA; (R)-Malate; Diacetyl; (R)-Acetoin; Crotonoyl-CoA; 4-Hydroxybutanoic acid; (R)-3-Hydroxybutanoate; (S)-3-Hydroxybutanoyl-CoA; Maleic acid; Butanal; (S)-Acetoin; Propan-2-ol; Vinylacetyl-CoA; Glutaconyl-1-CoA; Butanoylphosphate; 2-Hydroxyglutarate; (R,R)-Butane-2,3-diol; (S,S)-Butane-2,3-diol; 2-Hydroxyglutaryl-CoA; (R)-3-Hydroxybutanoyl-CoA; (R)-3-((R)-3-Hydroxybutanoyloxy)butanoate; (S)-2-Acetolactate; 1-Butanol; Poly-beta-hydroxybutyrate; 3-Butynoate; 3-Butyn-1-al; 3-Butyn-1-ol; 4-Hydroxybutyryl-CoA; Methyl acetate; meso-2,3-Butanediol; Propane; Butane

The pathway described above: Butanoate metabolism - Formicincola oecophyllae
KEGG pathway swf00650
Class: Metabolism > Carbohydrate metabolism

## Related pathways
- Glycolysis / Gluconeogenesis; Citrate cycle (TCA cycle); Alanine, aspartate and glutamate metabolism; Arginine and proline metabolism; Pyruvate metabolism; Vitamin B6 metabolism
